Carbohydrate-active enzymes of one genome, by CAZy family (locus or protein name [GenBank protein]).
Glycoside Hydrolases (GH) in 86 proteins; GlycosylTransferases (GT) in 33 proteins; Carbohydrate Esterases (CE) in 5 proteins; Carbohydrate-Binding Modules (CBM) in 15 proteins

GH1 (2): AB4913_00575 [XTQ20412.1]; AB4913_04575 [XTQ21135.1]
GH2 (6): AB4913_08120 [XTQ19727.1]; AB4913_11120 [XTQ20283.1]; AB4913_00595 [XTQ20416.1]; AB4913_10645 [XTQ20196.1]; AB4913_10685 [XTQ20204.1]; AB4913_01045 [XTQ20499.1]
GH3 (13): AB4913_11170 [XTQ20289.1]; AB4913_01035 [XTQ20497.1]; AB4913_02475 [XTQ20756.1]; AB4913_10485 [XTQ20169.1]; AB4913_11130 [XTQ20285.1]; AB4913_08280 [XTQ19757.1]; AB4913_08195 [XTQ19741.1]; AB4913_00975 [XTQ20487.1]; AB4913_08260 [XTQ21436.1]; AB4913_10490 [XTQ20170.1]; AB4913_08495 (fragment) [XTQ19796.1]; AB4913_08565 [XTQ19806.1]; AB4913_10795 [XTQ20224.1]
GH5 (3): AB4913_08290 [XTQ19759.1]; AB4913_08295 [XTQ19760.1]; AB4913_10780 [XTQ20221.1]
GH5+CBM46 (1): AB4913_10785 [XTQ20222.1]
GH13 (9): AB4913_00520 [XTQ20401.1]; AB4913_00510 (GtfA) [XTQ20399.1]; AB4913_01745 [XTQ20624.1]; AB4913_02880 [XTQ20825.1]; AB4913_10305 [XTQ21451.1]; AB4913_11060 [XTQ20273.1]; AB4913_10300 [XTQ20134.1]; AB4913_09765 [XTQ20035.1]; AB4913_11075 [XTQ20274.1]
GH13+CBM25+CBM41+CBM41+CBM48+GH13 (1): AB4913_05160 (PulA) [XTQ21245.1]
GH25 (1): AB4913_10195 [XTQ20118.1]
GH25+CBM50+CBM50 (1): AB4913_04960 [XTQ21209.1]
GH26 (1): AB4913_10715 [XTQ20208.1]
GH26+CBM23+CBM23 (1): AB4913_06960 [XTQ19514.1]
GH27 (1): AB4913_10555 (fragment) [XTQ21453.1]
GH29 (1): AB4913_10800 [XTQ20225.1]
GH30 (1): AB4913_08300 [XTQ19761.1]
GH31 (4): AB4913_05275 [XTQ21263.1]; AB4913_10975 [XTQ20257.1]; AB4913_10830 (YicI) [XTQ20231.1]; AB4913_10790 (YicI) [XTQ20223.1]
GH32 (2): AB4913_07890 [XTQ19685.1]; AB4913_10915 [XTQ20246.1]
GH33 (1): AB4913_09640 [XTQ20010.1]
GH36 (5): AB4913_01075 [XTQ20505.1]; AB4913_10595 [XTQ20187.1]; AB4913_02370 [XTQ20735.1]; AB4913_10350 [XTQ20143.1]; AB4913_00620 [XTQ20421.1]
GH39+CBM35+CBM35+CBM35 (1): AB4913_02365 [XTQ20734.1]
GH42 (4): AB4913_10770 [XTQ20219.1]; AB4913_08315 [XTQ19764.1]; AB4913_03020 [XTQ20851.1]; AB4913_09170 [XTQ19921.1]
GH43 (10): AB4913_10615 (fragment) [XTQ20190.1]; AB4913_10620 [XTQ20191.1]; AB4913_08575 [XTQ19808.1]; AB4913_10565 [XTQ20181.1]; AB4913_00605 [XTQ20418.1]; AB4913_01120 [XTQ20513.1]; AB4913_01125 [XTQ20514.1]; AB4913_02740 [XTQ20802.1]; AB4913_01155 [XTQ20520.1]; AB4913_01135 [XTQ20516.1]
GH43+CBM91 (3): AB4913_02765 [XTQ20806.1]; AB4913_10775 [XTQ20220.1]; AB4913_08285 [XTQ19758.1]
GH51 (1): AB4913_10550 [XTQ20179.1]
GH53+GH53 (1): AB4913_10160 [XTQ20111.1]
GH77 (1): AB4913_02030 (MalQ) [XTQ20670.1]
GH78 (1): AB4913_00750 [XTQ20445.1]
GH94 (1): AB4913_10720 [XTQ20209.1]
GH125 (1): AB4913_07280 [XTQ19572.1]
GH127 (1): AB4913_10605 [XTQ21454.1]
GH172 (2): AB4913_10920 [XTQ20247.1]; AB4913_10870 [XTQ20238.1]
GH176 (1): AB4913_06225 [XTQ19378.1]
GT2 (15): AB4913_10155 [XTQ20110.1]; AB4913_08885 (fragment) [XTQ19866.1]; AB4913_08900 [XTQ19869.1]; AB4913_10105 [XTQ20100.1]; AB4913_10055 [XTQ20090.1]; AB4913_08990 [XTQ19886.1]; AB4913_02635 [XTQ20782.1]; AB4913_10110 [XTQ20101.1]; AB4913_08775 [XTQ19845.1]; AB4913_10045 [XTQ20088.1]; AB4913_00870 [XTQ20467.1]; AB4913_02645 [XTQ20784.1]; AB4913_10075 [XTQ20094.1]; AB4913_10115 [XTQ20102.1]; AB4913_10180 [XTQ20115.1]
GT4 (7): AB4913_08920 [XTQ19873.1]; AB4913_03355 [XTQ20909.1]; AB4913_08985 (Cps2T) [XTQ19885.1]; AB4913_08870 [XTQ19863.1]; AB4913_05405 (GlgA) [XTQ21289.1]; AB4913_05885 [XTQ19319.1]; AB4913_08930 [XTQ19875.1]
GT14 (1): AB4913_08895 [XTQ19868.1]
GT28 (1): AB4913_07585 [XTQ19630.1]
GT35 (1): AB4913_00150 [XTQ20330.1]
GT39 (1): AB4913_10710 [XTQ21456.1]
GT51 (2): AB4913_08790 [XTQ19848.1]; AB4913_01160 [XTQ20521.1]
GT111 (1): AB4913_10085 [XTQ20096.1]
GT119 (2): AB4913_00205 [XTQ20341.1]; AB4913_07590 [XTQ19631.1]
GTnc (2): AB4913_04105 [XTQ21047.1]; AB4913_10040 [XTQ20087.1]
CE2 (1): AB4913_00570 [XTQ20411.1]
CE4 (1): AB4913_00420 [XTQ20381.1]
CE9 (2): AB4913_10255 (NagA) [XTQ20129.1]; AB4913_09645 [XTQ20011.1]
CE20 (1): AB4913_00565 [XTQ20410.1]
CBM48+GH13 (4): AB4913_04140 (GlgB) [XTQ21054.1]; AB4913_02045 (GlgX) [XTQ20673.1]; AB4913_11040 [XTQ20270.1]; AB4913_04775 (GlgX) [XTQ21393.1]
CBM50 (1): AB4913_07650 [XTQ19639.1]

Together, these records describe Bifidobacterium dentium MB0148.